One subsystem of Psychrobacter_glaciei_S31_bc26_testmultiplegenomes (TheMEMOLab/SalmonMicrobialGenomeAtlas_SMGA), a genome-scale metabolic model of Psychrobacter glaciei: 11 reactions and 11 genes.

1. dihydrodipicolinate synthase
   L-Aspartate 4-semialdehyde + Pyruvate => 2,3-Dihydrodipicolinate + 2 Water + proton  (cytosol)
   Genes: (Psychrobacter_glaciei_S31_bc26__testmultiplegenomes.RAST.CDS.2528 or Psychrobacter_glaciei_S31_bc26__testmultiplegenomes.RAST.CDS.233) or Psychrobacter_glaciei_S31_bc26__testmultiplegenomes.RAST.CDS.1457

2. dihydrodipicolinate reductase (NADPH), EC 1.3.1.26
   2,3-Dihydrodipicolinate + proton + Nicotinamide adenine dinucleotide phosphate - reduced => Nicotinamide adenine dinucleotide phosphate + 2,3,4,5-Tetrahydrodipicolinate  (cytosol)
   Genes: Psychrobacter_glaciei_S31_bc26__testmultiplegenomes.RAST.CDS.2692

3. 2,3,4,5-Tetrahydrodipicolinate:NAD+ oxidoreductase
   Nicotinamide adenine dinucleotide + 2,3,4,5-Tetrahydrodipicolinate <=> 2,3-Dihydrodipicolinate + proton + Nicotinamide adenine dinucleotide - reduced  (cytosol)
   Genes: Psychrobacter_glaciei_S31_bc26__testmultiplegenomes.RAST.CDS.2692

4. tetrahydrodipicolinate succinylase, EC 2.3.1.117
   Water + Succinyl-CoA + 2,3,4,5-Tetrahydrodipicolinate => Coenzyme A + N-Succinyl-2-L-amino-6-oxoheptanedioate  (cytosol)
   Genes: Psychrobacter_glaciei_S31_bc26__testmultiplegenomes.RAST.CDS.1725

5. succinyldiaminopimelate transaminase, EC 2.6.1.17
   2-Oxoglutarate + N-Succinyl-LL-2,6-diaminoheptanedioate <=> L-glutamate + N-Succinyl-2-L-amino-6-oxoheptanedioate  (cytosol)
   Genes: Psychrobacter_glaciei_S31_bc26__testmultiplegenomes.RAST.CDS.2185

6. L-2-Amino-6-oxopimelate conversion to 2,3,4,5-Tetrahydrodipicolinate (spontaneous)
   L-2-Amino-6-oxopimelate => Water + proton + 2,3,4,5-Tetrahydrodipicolinate  (cytosol)

7. L-pipecolate oxidase (1.5.3.7)
   L-pipecolic acid + O2 => Hydrogen peroxide + proton + 1-piperideine-6-carboxylate  (cytosol)
   Genes: Psychrobacter_glaciei_S31_bc26__testmultiplegenomes.RAST.CDS.916

8. succinyl-diaminopimelate desuccinylase, EC 3.5.1.18
   Water + N-Succinyl-LL-2,6-diaminoheptanedioate => LL-2,6-Diaminoheptanedioate + Succinate  (cytosol)
   Genes: Psychrobacter_glaciei_S31_bc26__testmultiplegenomes.RAST.CDS.2002

9. diaminopimelate epimerase, EC 5.1.1.7
   LL-2,6-Diaminoheptanedioate <=> meso-2,6-Diaminoheptanedioate  (cytosol)
   Genes: Psychrobacter_glaciei_S31_bc26__testmultiplegenomes.RAST.CDS.2437

10. diaminopimelate decarboxylase, EC 4.1.1.20
   meso-2,6-Diaminoheptanedioate + proton => Carbon dioxide + L-lysine  (cytosol)
   Genes: Psychrobacter_glaciei_S31_bc26__testmultiplegenomes.RAST.CDS.2438

11. Lysine 2,3-aminomutase (EC 5.4.3.2)
   L-lysine <=> (3S)-3,6-Diaminohexanoate  (cytosol)
   Genes: Psychrobacter_glaciei_S31_bc26__testmultiplegenomes.RAST.CDS.458

Genes: Psychrobacter_glaciei_S31_bc26__testmultiplegenomes.RAST.CDS.2438, Psychrobacter_glaciei_S31_bc26__testmultiplegenomes.RAST.CDS.2437, Psychrobacter_glaciei_S31_bc26__testmultiplegenomes.RAST.CDS.2692, Psychrobacter_glaciei_S31_bc26__testmultiplegenomes.RAST.CDS.2528, Psychrobacter_glaciei_S31_bc26__testmultiplegenomes.RAST.CDS.233, Psychrobacter_glaciei_S31_bc26__testmultiplegenomes.RAST.CDS.1457, Psychrobacter_glaciei_S31_bc26__testmultiplegenomes.RAST.CDS.916, Psychrobacter_glaciei_S31_bc26__testmultiplegenomes.RAST.CDS.458, Psychrobacter_glaciei_S31_bc26__testmultiplegenomes.RAST.CDS.2002, Psychrobacter_glaciei_S31_bc26__testmultiplegenomes.RAST.CDS.2185, Psychrobacter_glaciei_S31_bc26__testmultiplegenomes.RAST.CDS.1725

Subsystem: Lysine metabolism